A KEGG organism pathway
Organism: Lineus longissimus (bootlace worm) (Eukaryotes > Animals > other Protostomes > Ribbon worms)
Derived from the reference map by orthology, which does not show that the pathway is active here.

Reaction sequence 1
(1) N-Acylsphingosine => Galactosylceramide. UDP-alpha-D-galactose + N-Acylsphingosine <=> UDP + Galactosylceramide (R01500, EC 2.4.1.47). Catalysed by ceramide galactosyltransferase: 135483170, 135487876, 135488784, 135489995, 135489996, 135489997, 135489998, 135490915, 135492325, 135492449, 135499602, 135500205, 135500322, 135500323.
(2) Galactosylceramide => Sulfatide. 3'-Phosphoadenylyl sulfate + Galactosylceramide <=> Adenosine 3',5'-bisphosphate + Sulfatide (R04017, EC 2.8.2.11). Catalysed by galactosylceramide sulfotransferase: 135492133, 135494091, 135496850, 135497022, 135500997, 135502650.
(3) New starting compound: 1-Alkyl-2-acylglycerol => Galactosyl-1-alkyl-2-acylglycerol. 1-Alkyl-2-acylglycerol + UDP-alpha-D-galactose <=> Galactosyl-1-alkyl-2-acylglycerol + UDP (R10804, EC 2.4.1.47). Catalysed by ceramide galactosyltransferase: 135483170, 135487876, 135488784, 135489995, 135489996, 135489997, 135489998, 135490915, 135492325, 135492449, 135499602, 135500205, 135500322, 135500323.
(4) Galactosyl-1-alkyl-2-acylglycerol => Seminolipid. 3'-Phosphoadenylyl sulfate + Galactosyl-1-alkyl-2-acylglycerol <=> Adenosine 3',5'-bisphosphate + Seminolipid (R10805, EC 2.8.2.11). Catalysed by galactosylceramide sulfotransferase: 135492133, 135494091, 135496850, 135497022, 135500997, 135502650.

Further reactions
  1-(1-Alkenyl)-sn-glycero-3-phosphocholine => sn-Glycero-3-phosphocholine. 1-(1-Alkenyl)-sn-glycero-3-phosphocholine + H2O <=> Aldehyde + sn-Glycero-3-phosphocholine (R02745, EC 3.3.2.2). Catalysed by alkenylglycerophosphocholine hydrolase: 135492678.
  sn-Glycero-3-phosphoethanolamine => 1-(1-Alkenyl)-sn-glycero-3-phosphoethanolamine. 1-(1-Alkenyl)-sn-glycero-3-phosphoethanolamine + H2O <=> Aldehyde + sn-Glycero-3-phosphoethanolamine (R03415, EC 3.3.2.2). Catalysed by alkenylglycerophosphocholine hydrolase: 135492678.
  O-1-Alk-1-enyl-2-acyl-sn-glycero-3-phosphoethanolamine => 1-(1-Alkenyl)-sn-glycero-3-phosphoethanolamine. O-1-Alk-1-enyl-2-acyl-sn-glycero-3-phosphoethanolamine + H2O <=> 1-(1-Alkenyl)-sn-glycero-3-phosphoethanolamine + Carboxylate (R07379, EC 3.1.1.4). Catalysed by secretory phospholipase A2: 135483001, 135483791, 135486852, 135487644, 135493261, 135495330, 135498711, 135502875; phospholipase B1, membrane-associated: 135485621; cytosolic phospholipase A2: 135489045, 135503165; calcium-independent phospholipase A2: 135495873.
  1-(1-Alkenyl)-sn-glycero-3-phosphoethanolamine => 1-(1-Alkenyl)-sn-glycerol. 1-(1-Alkenyl)-sn-glycero-3-phosphoethanolamine + H2O <=> 1-(1-Alkenyl)-sn-glycerol + Ethanolamine phosphate (R07380, EC 3.1.4.-). Catalysed by ectonucleotide pyrophosphatase/phosphodiesterase family member 6: 135486561, 135486562, 135497601, 135498281, 135498287, 135498426, 135498428.
  1-(1-Alkenyl)-sn-glycero-3-phosphoethanolamine => 1-(1-Alkenyl)-sn-glycero-3-phosphate. 1-(1-Alkenyl)-sn-glycero-3-phosphoethanolamine + H2O <=> 1-(1-Alkenyl)-sn-glycero-3-phosphate + Ethanolamine (R07388, EC 3.1.4.39). Catalysed by lysophospholipase D: 135482882, GDPD1-like.
  O-1-Alk-1-enyl-2-acyl-sn-glycero-3-phosphoethanolamine <=> 1-Alkenyl-2-acylglycerol. O-1-Alk-1-enyl-2-acyl-sn-glycero-3-phosphoethanolamine + CMP <=> 1-Alkenyl-2-acylglycerol + CDP-ethanolamine (R07384, EC 2.7.8.1). Catalysed by ethanolaminephosphotransferase: 135486729; choline/ethanolamine phosphotransferase: 135492102.
  O-1-Alk-1-enyl-2-acyl-sn-glycero-3-phosphoethanolamine => 2-Acyl-1-(1-alkenyl)-sn-glycero-3-phosphate. O-1-Alk-1-enyl-2-acyl-sn-glycero-3-phosphoethanolamine + H2O <=> 2-Acyl-1-(1-alkenyl)-sn-glycero-3-phosphate + Ethanolamine (R07385, EC 3.1.4.4). Catalysed by phospholipase D1/2: 135482525, 135487483; phospholipase D3/4: 135485638.
  1-Alkyl-2-acetyl-sn-glycerol => 2-Acetyl-1-alkyl-sn-glycero-3-phosphocholine. CDP-choline + 1-Alkyl-2-acetyl-sn-glycerol <=> CMP + 2-Acetyl-1-alkyl-sn-glycero-3-phosphocholine (R04321, EC 2.7.8.2). Catalysed by choline/ethanolamine phosphotransferase: 135492102.
  2-Acetyl-1-alkyl-sn-glycero-3-phosphocholine => 1-Organyl-2-lyso-sn-glycero-3-phosphocholine. 2-Acetyl-1-alkyl-sn-glycero-3-phosphocholine + H2O <=> 1-Organyl-2-lyso-sn-glycero-3-phosphocholine + Acetate (R04452, EC 3.1.1.47). Catalysed by platelet-activating factor acetylhydrolase IB subunit alpha: 135482634; platelet-activating factor acetylhydrolase IB subunit beta/gamma: 135502165.
  1-Organyl-2-lyso-sn-glycero-3-phosphocholine => 2-Acetyl-1-alkyl-sn-glycero-3-phosphocholine. Acetyl-CoA + 1-Organyl-2-lyso-sn-glycero-3-phosphocholine <=> CoA + 2-Acetyl-1-alkyl-sn-glycero-3-phosphocholine (R03437, EC 2.3.1.67). Catalysed by lysophosphatidylcholine acyltransferase / lyso-PAF acetyltransferase: 135495372.
  1-Organyl-2-lyso-sn-glycero-3-phosphocholine => 1-Radyl-2-acyl-sn-glycero-3-phosphocholine. Acyl-CoA + 1-Organyl-2-lyso-sn-glycero-3-phosphocholine <=> CoA + 1-Radyl-2-acyl-sn-glycero-3-phosphocholine (R03438, EC 2.3.1.23). Catalysed by lysophosphatidylcholine acyltransferase / lyso-PAF acetyltransferase: 135495372.
  1-Radyl-2-acyl-sn-glycero-3-phosphocholine => 1-Organyl-2-lyso-sn-glycero-3-phosphocholine. 1-Radyl-2-acyl-sn-glycero-3-phosphocholine + H2O <=> 1-Organyl-2-lyso-sn-glycero-3-phosphocholine + Carboxylate (R07387, EC 3.1.1.4). Catalysed by secretory phospholipase A2: 135483001, 135483791, 135486852, 135487644, 135493261, 135495330, 135498711, 135502875; phospholipase B1, membrane-associated: 135485621; cytosolic phospholipase A2: 135489045, 135503165; calcium-independent phospholipase A2: 135495873.
  2-Acyl-1-alkyl-sn-glycero-3-phosphate => 1-Alkyl-2-acylglycerol. 2-Acyl-1-alkyl-sn-glycero-3-phosphate + H2O <=> 1-Alkyl-2-acylglycerol + Orthophosphate (R04162, EC 3.1.3.4). Catalysed by phospholipid phosphatase: 135486156, 135486334, 135486388, 135487197, 135493443, 135497681.
  1-Alkyl-2-acylglycerol => 1-Alkyl-2-acylglycerophosphoethanolamine. CDP-ethanolamine + 1-Alkyl-2-acylglycerol <=> CMP + 1-Alkyl-2-acylglycerophosphoethanolamine (R06364, EC 2.7.8.1). Catalysed by ethanolaminephosphotransferase: 135486729; choline/ethanolamine phosphotransferase: 135492102.
  1-Alkyl-2-acylglycerophosphoethanolamine => O-1-Alk-1-enyl-2-acyl-sn-glycero-3-phosphoethanolamine. 1-Alkyl-2-acylglycerophosphoethanolamine + 2 Ferrocytochrome b5 + Oxygen + 2 H+ <=> O-1-Alk-1-enyl-2-acyl-sn-glycero-3-phosphoethanolamine + 2 Ferricytochrome b5 + 2 H2O (R04571, EC 1.14.19.77). Catalysed by plasmanylethanolamine desaturase: 135495718.
  1-Alkyl-2-acylglycerol => 1-Radyl-2-acyl-sn-glycero-3-phosphocholine. 1-Alkyl-2-acylglycerol + CDP-choline <=> 1-Radyl-2-acyl-sn-glycero-3-phosphocholine + CMP (R07389, EC 2.7.8.2). Catalysed by choline/ethanolamine phosphotransferase: 135492102.
  Acylglycerone phosphate => O-Alkylglycerone phosphate. Acylglycerone phosphate + Long-chain alcohol <=> O-Alkylglycerone phosphate + Long-chain acid anion (R04311, EC 2.5.1.26). Catalysed by alkyldihydroxyacetonephosphate synthase: 135497627.

Other genes on the map
  [EC:3.1.4.39]

Name of this pathway: Ether lipid metabolism - Lineus longissimus (bootlace worm)
KEGG pathway llon00565
Class: Metabolism > Lipid metabolism

Modules complete in this genome
  Sulfoglycolipids biosynthesis, ceramide/1-alkyl-2-acylglycerol => sulfatide/seminolipid (M00067)
